A KEGG organism pathway
Organism: Peptacetobacter hiranonis (Prokaryotes > Bacteria > Clostridia > Peptacetobacter)
The steps and any description are KEGG's general ones. This genome's genes are matched to them by orthology.

Reactions:
dTDP-4-dehydro-beta-L-rhamnose => dTDP-L-rhamnose. dTDP-L-rhamnose + NADP+ <=> dTDP-4-dehydro-beta-L-rhamnose + NADPH + H+ (R02777, EC 1.1.1.133). Catalysed by dTDP-4-dehydrorhamnose reductase: rfbD (KGNDJEFE_01445).
D-Glucose 1-phosphate <=> D-Glucose 6-phosphate (R08639, EC 5.4.2.2). Catalysed by phosphoglucomutase: pgcA (KGNDJEFE_00740).

The pathway described above: Streptomycin biosynthesis - Peptacetobacter hiranonis
KEGG pathway phx00521
Class: Metabolism > Biosynthesis of other secondary metabolites
